# Bv6_144010_ryau targets (part 2 of 4)

Organism: Beta vulgaris
Source: PlantRegMap
Method: promoter scan with the factor's binding motif, no further support

Genes with the motif in their promoter, continued:
Bv3_063681z808, Bv3_063700_qkzd, Bv3_063710_fequ, Bv3_063750_qqqz, Bv3_063840_saqc, Bv3_063860_wxwc, Bv3_063900_wzzt, Bv3_063920_ngxw, Bv3_063930_wpcq, Bv3_064020_jhch, Bv3_064060_zoea, Bv3_064090_nyck, Bv3_064140_puoc, Bv3_064170_kood, Bv3_064180_dhqp, Bv3_064210_kajw, Bv3_064220_ycqq, Bv3_064240_etxa, Bv3_064250_cceg, Bv3_064280_yoer, Bv3_064450_hwur, Bv3_064500_qqsq, Bv3_064510_cuhj, Bv3_064540_zkcn, Bv3_064550_omeh,
Bv3_064650_ykdw, Bv3_064660_ffks, Bv3_064700_hkmt, Bv3_064740_jmoi, Bv3_064780_wsft, Bv3_064800_ksik, Bv3_064840_xfga, Bv3_064850_sejw, Bv3_064890_ictf, Bv3_064950_qmoe, Bv3_064960_inps, Bv3_065070_ixyi, Bv3_065080_hrrq, Bv3_065110_mafz, Bv3_065150_jnsm, Bv3_065170_yrgo, Bv3_065370_cjkz, Bv3_065470_yjpa, Bv3_065500_omra, Bv3_065530_dcke, Bv3_065550_whqs, Bv3_065560_krms, Bv3_065610_ujad, Bv3_065650_cthk, Bv3_065660_tjht,
Bv3_065710_oaia, Bv3_065730_tkwc, Bv3_065780_mnyg, Bv3_065800_axsn, Bv3_065810_mqqh, Bv3_065880_ayxe, Bv3_065890_nand, Bv3_065950_xjta, Bv3_065970_kmkf, Bv3_066000_riyk, Bv3_066020_xjni, Bv3_066060_fgpm, Bv3_066130_wtqo, Bv3_066230_iacd, Bv3_066290_kfre, Bv3_066300_hpks, Bv3_066320_qypy, Bv3_066340_pjro, Bv3_066420_qtwc, Bv3_066430_fyzh, Bv3_066510_xzgs, Bv3_066530_wtnr, Bv3_066531z817, Bv3_066540_sqpz, Bv3_066650_zfyr,
Bv3_066670_zxwn, Bv3_066800_cxeg, Bv3_066831z823, Bv3_066860_jkfp, Bv3_066870_nimt, Bv3_066920_ngpq, Bv3_066940_gums, Bv3_066960_ythe, Bv3_066970_jmoz, Bv3_066980_xsxa, Bv3_067000_soho, Bv3_067001z825, Bv3_067060_qhoi, Bv3_067070_ucki, Bv3_067081z828, Bv3_067090_fnaj, Bv3_067140_ezij, Bv3_067150_nzaq, Bv3_067160_twjk, Bv3_067200_omaf, Bv3_067231z840, Bv3_067240_pzis, Bv3_067250_naxm, Bv3_067331z841, Bv3_067360_mfpk,
Bv3_067380_dshn, Bv3_067420_kppk, Bv3_067440_yxca, Bv3_067470_pekf, Bv3_067520_ppjj, Bv3_067560_hyse, Bv3_067590_npqs, Bv3_067600_zmhi, Bv3_067650_ithk, Bv3_067700_uccs, Bv3_067740_yxfk, Bv3_067750_qqoq, Bv3_067790_thek, Bv3_067860_qctp, Bv3_067870_rmyp, Bv3_067890_jsaf, Bv3_067910_ogyz, Bv3_067930_srrn, Bv3_067940_utei, Bv3_068000_epgt, Bv3_068030_qjki, Bv3_068060_ueya, Bv3_068070_dzsu, Bv3_068080_hefu, Bv3_068131z848,
Bv3_068140_deag, Bv3_068160_zufc, Bv3_068200_fdhu, Bv3_068251z856, Bv3_068260_rshh, Bv3_068290_fqpc, Bv3_068301z858, Bv3_068340_knxt, Bv3_068350_mipx, Bv3_068460_krzm, Bv3_068490_qqdn, Bv3_068500_ymit, Bv3_068521z861, Bv3_068650_fgmk, Bv3_068660_whgr, Bv3_068690_qdpg, Bv3_068721z862, Bv3_068740_fjaz, Bv3_068780_dhkx, Bv3_068840_uxcz, Bv3_068850_inxw, Bv3_068890_oryo, Bv3_068910_iadf, Bv3_068920_kzid, Bv3_068950_qrqs,
Bv3_068960_igjr, Bv3_068971z868, Bv3_068980_qhrm, Bv3_068990_ueqj, Bv3_069000_jhzu, Bv3_069010_zjzh, Bv3_069030_wrhu, Bv3_069041z871, Bv3_069041z872, Bv3_069060_ftzr, Bv3_069120_ufip, Bv3_069130_nfcp, Bv3_069131z876, Bv3_069140_cxzq, Bv3_069170_mghs, Bv3_069180_mejd, Bv3_069210_nrxn, Bv3_069221z880, Bv3_069290_wehr, Bv3_069300_uaqe, Bv3_069310_nsny, Bv3_069340_itxk, Bv3_069450_upkp, Bv3_069480_fghm, Bv3_069540_erom,
Bv3_069560_eqfy, Bv3_069570_cwtt, Bv3_069580_afim, Bv3_069630_nkhm, Bv3_069640_mjfi, Bv3_069670_rpto, Bv3_069700_audu, Bv3_069770_czop, Bv3_069830_chfo, Bv3_069921z899, Bv3_069921z900, Bv3_069940_xchr, Bv3_069950_uqgr, Bv3_069960_onws, Bv3_069990_sghj, Bv3_070001z903, Bv3_070041z910, Bv3_070050_jaci, Bv3_070051z912, Bv3_070080_jtqn, Bv3_070130_qfdm, Bv3_070150_wgkq, Bv3_070200_ypps, Bv3_070230_reqs, Bv3_070240_ynug,
Bv3_070250_kusi, Bv3_070350_theh, Bv3_070431z926, Bv3_070480_azuo, Bv3_070500_qmdq, Bv3_070520_rrgt, Bv3_070540_jexa, Bv3_070550_owzt, Bv3_070620_ptpo, Bv3_070650_qjhn, Bv3_070660_nnxz, Bv3_070690_pozj, Bv3_070731z933, Bv3_070780_odiu, Bv3_070791z936, Bv3_070800_jzaa, Bv4_070840_grwu, Bv4_070910_qwod, Bv4_070920_sgef, Bv4_070960_ziqp, Bv4_070970_rcky, Bv4_070990_scdf, Bv4_071000_xxnc, Bv4_071120_ozrj, Bv4_071150_tixd,
Bv4_071160_zaau, Bv4_071220_cfkg, Bv4_071270_mqwu, Bv4_071300_xkgg, Bv4_071370_coje, Bv4_071390_oznj, Bv4_071430_ryqi, Bv4_071450_xogk, Bv4_071500_ifeu, Bv4_071520_ztpt, Bv4_071600_dqtd, Bv4_071620_xfki, Bv4_071690_gjzi, Bv4_071700_hksh, Bv4_071730_jjxm, Bv4_071800_fanm, Bv4_071810_cfia, Bv4_071820_sumy, Bv4_071840_cytc, Bv4_071870_fjng, Bv4_072071z939, Bv4_072120_puin, Bv4_072140_wcty, Bv4_072150_ucdn, Bv4_072190_xxpg,
Bv4_072240_jqha, Bv4_072270_ioit, Bv4_072280_rasg, Bv4_072290_pyiq, Bv4_072320_casz, Bv4_072350_apsk, Bv4_072400_zmth, Bv4_072480_eiui, Bv4_072490_ozoq, Bv4_072520_xrwq, Bv4_072580_ryfp, Bv4_072620_yruo, Bv4_072640_xckh, Bv4_072670_namy, Bv4_072680_wdri, Bv4_072690_tsth, Bv4_072700_mmwn, Bv4_072710_idnf, Bv4_072720_ohdu, Bv4_072730_fagd, Bv4_072890_ohso, Bv4_072990_kwxq, Bv4_073010_uswd, Bv4_073050_pshd, Bv4_073080_kuxh,
Bv4_073130_iujz, Bv4_073160_pqrf, Bv4_073280_aaao, Bv4_073320_tcog, Bv4_073330_aipp, Bv4_073430_tehx, Bv4_073450_qmna, Bv4_073480_cyaq, Bv4_073540_qdge, Bv4_073570_nest, Bv4_073580_ouff, Bv4_073630_adyh, Bv4_073650_kzht, Bv4_073710_zzht, Bv4_073790_pnjt, Bv4_073820_foar, Bv4_073860_nymk, Bv4_073880_jqoq, Bv4_073890_cqzp, Bv4_073910_eape, Bv4_073980_anes, Bv4_074020_rrhz, Bv4_074050_fchq, Bv4_074060_zais, Bv4_074090_xyoy,
Bv4_074140_fyuo, Bv4_074160_ejeh, Bv4_074250_mtsh, Bv4_074310_kzte, Bv4_074340_qjcz, Bv4_074360_tmxu, Bv4_074361z946, Bv4_074370_ygxg, Bv4_074430_ujyj, Bv4_074450_dtsk, Bv4_074460_punp, Bv4_074480_ogpt, Bv4_074560_moky, Bv4_074590_iytr, Bv4_074610_dwrs, Bv4_074620_fono, Bv4_074640_jzzm, Bv4_074660_xqaz, Bv4_074670_pwzg, Bv4_074860_caaa, Bv4_074900_zokr, Bv4_074970_andd, Bv4_074980_suei, Bv4_075000_kaow, Bv4_075010_aycg,
Bv4_075100_fqjz, Bv4_075140_xepo, Bv4_075180_sasn, Bv4_075200_dqya, Bv4_075260_rwad, Bv4_075300_qshd, Bv4_075330_rjxt, Bv4_075350_mmrf, Bv4_075360_ppwz, Bv4_075370_rrhm, Bv4_075480_htmj, Bv4_075670_dshs, Bv4_075700_szym, Bv4_075710_apcq, Bv4_075720_pmcc, Bv4_075730_oajz, Bv4_075740_onqg, Bv4_075770_qfok, Bv4_075800_ootz, Bv4_075810_tohr, Bv4_075820_mkux, Bv4_075850_dkhe, Bv4_075860_fjwz, Bv4_075880_trmx, Bv4_075930_auyq,
Bv4_075980_knjf, Bv4_076000_uxhg, Bv4_076031z948, Bv4_076100_jmef, Bv4_076110_qhxn, Bv4_076160_ocqj, Bv4_076210_eqsc, Bv4_076220_ewfn, Bv4_076250_qyyp, Bv4_076280_fenx, Bv4_076290_hmfk, Bv4_076350_hgqf, Bv4_076370_auik, Bv4_076380_zudd, Bv4_076450_fddo, Bv4_076460_gaih, Bv4_076470_axjc, Bv4_076570_zikj, Bv4_076590_spug, Bv4_076670_zpks, Bv4_076780_nxng, Bv4_076840_rkgk, Bv4_076850_zwxq, Bv4_076870_ewqo, Bv4_076910_qwgf,
Bv4_076920_attc, Bv4_076930_erma, Bv4_076960_rneg, Bv4_077020_mkpx, Bv4_077150_kugr, Bv4_077270_hsgf, Bv4_077290_jnyh, Bv4_077360_rcip, Bv4_077380_thzj, Bv4_077390_yjeu, Bv4_077460_cqri, Bv4_077530_rzzk, Bv4_077560_utxm, Bv4_077631z958, Bv4_077640_cokj, Bv4_077670_wywr, Bv4_077690_ekui, Bv4_077760_unfo, Bv4_077780_umde, Bv4_077850_msdh, Bv4_077890_dcjk, Bv4_077900_wqdr, Bv4_078030_czgk, Bv4_078040_ouej, Bv4_078080_qjtq,
Bv4_078100_ecwh, Bv4_078110_qxam, Bv4_078220_qemr, Bv4_078330_yjww, Bv4_078350_wwpx, Bv4_078390_zhpe, Bv4_078530_skuh, Bv4_078540_kucc, Bv4_078580_cezp, Bv4_078590_jdgt, Bv4_078610_pzrg, Bv4_078630_tspz, Bv4_078660_owha, Bv4_078680_huzk, Bv4_078770_mxad, Bv4_078810_uoeh, Bv4_078920_hyyu, Bv4_078940_oeac, Bv4_078960_dgho, Bv4_079080_csac, Bv4_079130_wmon, Bv4_079210_gpsk, Bv4_079270_tmfk, Bv4_079320_gsmr, Bv4_079360_xhxe,
Bv4_079410_tjnk, Bv4_079430_qhth, Bv4_079460_ehpi, Bv4_079470_utsf, Bv4_079560_oyxq, Bv4_079570_xazj, Bv4_079620_wxjf, Bv4_079640_yozf, Bv4_079650_igus, Bv4_079690_cmod, Bv4_079720_pazt, Bv4_079740_muyi, Bv4_079770_ttkx, Bv4_079800_yfga, Bv4_079870_soec, Bv4_079910_ctqi, Bv4_079911z962, Bv4_079930_ydpt, Bv4_079970_odui, Bv4_079990_duqz, Bv4_080020_einh, Bv4_080030_fqka, Bv4_080040_qyih, Bv4_080110_aupq, Bv4_080130_icea,
Bv4_080230_iiuj, Bv4_080250_stti, Bv4_080280_iicr, Bv4_080290_faws, Bv4_080341z965, Bv4_080370_xgsm, Bv4_080451z967, Bv4_080470_khxz, Bv4_080490_zeag, Bv4_080500_oxhq, Bv4_080510_nfuy, Bv4_080680_wtdk, Bv4_080720_kgxf, Bv4_080750_iimy, Bv4_080760_ypen, Bv4_080780_qtpu, Bv4_080800_roaz, Bv4_080820_rhjm, Bv4_080840_gqnc, Bv4_080850_jcsy, Bv4_080930_ousd, Bv4_080950_mxfp, Bv4_081070_rehw, Bv4_081090_ywuj, Bv4_081100_dycn,
Bv4_081130_jiwt, Bv4_081150_keky, Bv4_081160_mtth, Bv4_081170_ionk, Bv4_081270_szmh, Bv4_081310_dfgg, Bv4_081320_zcno, Bv4_081330_jesw, Bv4_081350_rtpk, Bv4_081370_guih, Bv4_081460_wknz, Bv4_081480_fmng, Bv4_081500_angk, Bv4_081510_gzfa, Bv4_081520_xada, Bv4_081560_rjnz, Bv4_081570_dxkd, Bv4_081580_ttqy, Bv4_081710_ifnk, Bv4_081740_iiks, Bv4_081810_weth, Bv4_081860_gthj, Bv4_081870_uxmo, Bv4_081930_otaf, Bv4_081960_kacj,
Bv4_081970_zanj, Bv4_082030_iqsk, Bv4_082050_mcii, Bv4_082060_fyhj, Bv4_082070_dhhc, Bv4_082080_ygsq, Bv4_082161z984, Bv4_082180_zgyy, Bv4_082200_aqse, Bv4_082230_gqcu, Bv4_082280_jwgm, Bv4_082340_eeuz, Bv4_082370_uwpu, Bv4_082420_ktgz, Bv4_082490_dtxt, Bv4_082540_dkgr, Bv4_082590_titd, Bv4_082620_nwjf, Bv4_082640_uagy, Bv4_082680_wswa, Bv4_082750_fzfx, Bv4_082760_qpem, Bv4_082770_xszq, Bv4_082771z992, Bv4_082790_aeju,
Bv4_082800_thds, Bv4_082810_tatf, Bv4_082840_ryuz, Bv4_082850_eyyg, Bv4_082860_sgap, Bv4_082870_mhjw, Bv4_082880_sgqj, Bv4_082890_hsaw, Bv4_082920_fige, Bv4_082940_nkeq, Bv4_082950_smke, Bv4_082960_snwn, Bv4_083031z995, Bv4_083100_wgru, Bv4_083130_ukfn, Bv4_083170_cwpy, Bv4_083220_jyko, Bv4_083240_spph, Bv4_083250_opzf, Bv4_083280_zeom, Bv4_083330_oekd, Bv4_083340_imzo, Bv4_083420_ncro, Bv4_083430_wfoh, Bv4_083481z1004,
Bv4_083530_fysu, Bv4_083540_ezgc, Bv4_083550_nnme, Bv4_083580_mtqi, Bv4_083650_mzdh, Bv4_083660_worq, Bv4_083670_hjqh, Bv4_083720_tjmj, Bv4_083730_sycw, Bv4_083760_otmk, Bv4_083840_imog, Bv4_083900_ukck, Bv4_083920_qizo, Bv4_083950_ezzm, Bv4_083970_daek, Bv4_083990_edux, Bv4_084000_tocd, Bv4_084030_exhz, Bv4_084040_zssp, Bv4_084110_dpdz, Bv4_084150_zhme, Bv4_084180_ycnc, Bv4_084240_ssrf, Bv4_084250_qiyn, Bv4_084260_sfdz,
Bv4_084280_wqeg, Bv4_084290_hkeq, Bv4_084311z1021, Bv4_084311z1022, Bv4_084311z1023, Bv4_084320_rqfi, Bv4_084330_ugoh, Bv4_084340_nkgz, Bv4_084371z1025, Bv4_084430_ocxr, Bv4_084460_fasg, Bv4_084470_okdq, Bv4_084480_wmre, Bv4_084490_ehot, Bv4_084530_kegf, Bv4_084540_rsuq, Bv4_084541z1034, Bv4_084550_swud, Bv4_084560_mykm, Bv4_084620_atms, Bv4_084630_mioq, Bv4_084651z1039, Bv4_084670_egup, Bv4_084690_pgcu, Bv4_084700_wwrt,
Bv4_084740_hqpd, Bv4_084750_jiks, Bv4_084751z1040, Bv4_084800_jghg, Bv4_084831z1044, Bv4_084900_trri, Bv4_084911z1045, Bv4_085000_ftde, Bv4_085010_tepo, Bv4_085030_nfhp, Bv4_085120_trif, Bv4_085131z1048, Bv4_085140_xced, Bv4_085150_kroz, Bv4_085170_mxdg, Bv4_085200_yzxa, Bv4_085210_heme, Bv4_085330_tpym, Bv4_085350_nfsz, Bv4_085530_fpty, Bv4_085580_hsny, Bv4_085610_ikwo, Bv4_085620_txxk, Bv4_085651z1066, Bv4_085660_fdjf,
Bv4_085670_zrtu, Bv4_085690_tazr, Bv4_085710_gdzh, Bv4_085730_tree, Bv4_085790_egcm, Bv4_085820_ihek, Bv4_085850_mqjw, Bv4_085870_gcms, Bv4_085950_eyss, Bv4_085980_ujsz, Bv4_085990_rzto, Bv4_086031z1070, Bv4_086050_zxep, Bv4_086140_dqxo, Bv4_086151z1073, Bv4_086160_cqyx, Bv4_086180_naik, Bv4_086190_uwnr, Bv4_086210_gfez, Bv4_086220_aswf, Bv4_086230_okdj, Bv4_086250_dzsf, Bv4_086300_rodz, Bv4_086310_zzpn, Bv4_086320_roio,
Bv4_086340_qohc, Bv4_086380_owor, Bv4_086430_omny, Bv4_086431z1081, Bv4_086431z1082, Bv4_086510_dekr, Bv4_086540_udpe, Bv4_086570_mxor, Bv4_086590_hmnz, Bv4_086620_fwhw, Bv4_086670_khde, Bv4_086690_xohy, Bv4_086700_andu, Bv4_086720_pyic, Bv4_086750_ddta, Bv4_086820_cdgu, Bv4_086840_rres, Bv4_086860_rxfn, Bv4_086881z1096, Bv4_086881z1099, Bv4_086881z1100, Bv4_086900_rigp, Bv4_086920_iyrx, Bv4_086921z1103, Bv4_086921z1104,
Bv4_086950_oaki, Bv4_086970_igsw, Bv4_087040_oegz, Bv4_087070_frts, Bv4_087100_stuo, Bv4_087140_jmay, Bv4_087180_gath, Bv4_087260_yeqh, Bv4_087310_exit, Bv4_087330_rqdh, Bv4_087340_qfen, Bv4_087370_goex, Bv4_087391z1114, Bv4_087420_ducm, Bv4_087460_xcgy, Bv4_087480_atoz, Bv4_087550_pgsa, Bv4_087551z1118, Bv4_087551z1119, Bv4_087570_poit, Bv4_087590_gzac, Bv4_087600_esdz, Bv4_087730_sxnd, Bv4_087740_jpnk, Bv4_087750_ssht,
Bv4_087780_icga, Bv4_087790_adyx, Bv4_087840_poed, Bv4_087850_txyd, Bv4_087940_yjiq, Bv4_088000_uyjq, Bv4_088040_coxp, Bv4_088080_qfrz, Bv4_088130_prys, Bv4_088180_xput, Bv4_088251z1126, Bv4_088270_ciwu, Bv4_088360_nrss, Bv4_088410_hogm, Bv4_088440_ekcr, Bv4_088480_rcya, Bv4_088530_cksn, Bv4_088560_wgoh, Bv4_088570_wymk, Bv4_088590_ayme, Bv4_088610_kmwz, Bv4_088620_znsj, Bv4_088640_yjkq, Bv4_088780_oqhq, Bv4_088830_dyxu,
Bv4_088840_pcik, Bv4_088900_pffq, Bv4_088990_hqhd, Bv4_089090_dxgc, Bv4_089110_ypgz, Bv4_089140_gorj, Bv4_089260_xhgu, Bv4_089300_wujk, Bv4_089431z1133, Bv4_089450_wcue, Bv4_089510_qnry, Bv4_089520_wmcf, Bv4_089530_eizw, Bv4_089570_dyho, Bv4_089610_pcnd, Bv4_089650_kfef, Bv4_089680_zfce, Bv4_089690_ktfa, Bv4_089790_hkff, Bv4_089840_ssta, Bv4_089890_fypy, Bv4_089910_wkkq, Bv4_090130_nund, Bv4_090180_zssg, Bv4_090210_imfk,
Bv4_090220_npuu, Bv4_090230_wafp, Bv4_090251z1137, Bv4_090260_jkez, Bv4_090300_myjh, Bv4_090360_iggd, Bv4_090400_idsy, Bv4_090410_ruju, Bv4_090540_amgo, Bv4_090620_zdau, Bv4_090660_gqrc, Bv4_090690_shkw, Bv4_090720_iskk, Bv4_090750_qooo, Bv4_090780_kdit, Bv4_090860_okxj, Bv4_090890_sysn, Bv4_090920_jeht, Bv4_090980_ghkj, Bv4_091020_rten, Bv4_091100_qosi, Bv4_091130_ekaa, Bv4_091140_xstd, Bv4_091200_wfaa, Bv4_091280_sfzp,
Bv4_091300_aknc, Bv4_091500_eukp, Bv4_091510_pwwf, Bv4_091511z1145, Bv4_091540_uamm, Bv4_091660_khkp, Bv4_091670_dyhj, Bv4_091740_nmii, Bv4_091840_cgaj, Bv4_091870_mywf, Bv4_091880_qpdc, Bv4_091900_oqna, Bv4_091960_ahfc, Bv4_092040_hkof, Bv4_092061z1154, Bv4_092100_frfe, Bv4_092120_urtr, Bv4_092130_edsa, Bv4_092200_ypra, Bv4_092220_pdgr, Bv4_092250_uawm, Bv4_092290_pdek, Bv4_092310_smfk, Bv4_092340_smrf, Bv4_092350_tjty,
Bv4_092381z1156, Bv4_092390_tuoe, Bv4_092401z1158, Bv4_092480_xsqj, Bv4_092500_jmix, Bv4_092530_dpqf, Bv4_092550_djhy, Bv4_092590_cwni, Bv4_092610_fgsz, Bv4_092740_wyxt, Bv4_092750_spjf, Bv4_092760_kxhf, Bv4_092830_hkem, Bv4_092841z1166, Bv4_092861z1167, Bv4_092880_yfef, Bv4_092900_cxkx, Bv4_092930_gxeq, Bv4_092940_ypiw, Bv4_092950_iqjt, Bv4_093010_zsjh, Bv4_093080_afxn, Bv4_093210_pakc, Bv4_093220_xpmn, Bv4_093300_qxwj,
Bv4_093340_opwx, Bv4_093360_hmky, Bv4_093420_jcsx, Bv4_093421z1174, Bv4_093430_gzyp, Bv4_093480_aewz, Bv4_093601z1178, Bv4_093611z1179, Bv4_093760_qhwn, Bv4_093780_pakf, Bv4_093810_hqth, Bv4_093820_krth, Bv4_093860_etgh, Bv4_093861z1188, Bv4_093870_roec, Bv4_093910_mgtw, Bv4_093940_epix, Bv4_093960_gigj, Bv4_094000_xjui, Bv4_094030_qkdi, Bv4_094040_fifa, Bv4_094050_xguk, Bv4_094120_wtmq, Bv4_094130_cquj, Bv4_094140_wscm,
Bv4_094141z1198, Bv4_094150_zahq, Bv4_094151z1200, Bv4_094160_ojnf, Bv4_094180_rkqg, Bv4_094190_wifn, Bv4_094200_xcrg, Bv4_094231z1202, Bv4_094240_texx, Bv4_094261z1207, Bv4_094261z1208, Bv4_094330_juiz, Bv4_094350_fhof, Bv4_094390_ccxr, Bv4_094410_gszm, Bv4_094560_frca, Bv4_094581z1221, Bv4_094620_xgfa, Bv4_094650_ecuo, Bv4_094670_rtzd, Bv4_094720_rwfa, Bv4_094730_pwkh, Bv4_094790_ouwp, Bv4_094810_upof, Bv4_094850_mmdf,
Bv4_094890_psos, Bv4_094950_nxzn, Bv4_094980_ecsk, Bv4_095020_icak, Bv4_095030_ntko, Bv4_095050_nzag, Bv4_095080_xigo, Bv4_095140_ondm, Bv4_095150_ukme, Bv4_095230_uaax, Bv4_095281z1235, Bv4_095310_mzch, Bv4_095330_njkg, Bv4_095331z1241, Bv4_095331z1242, Bv4_095340_cxsz, Bv4_095350_xxiq, Bv4_095390_scnq, Bv4_095420_jfgi, Bv4_095440_jsga, Bv4_095520_ieyo, Bv4_095550_mzta, Bv4_095560_eare, Bv4_095620_zjad, Bv4_095650_gksz,
Bv4_095651z1248, Bv4_095670_mnss, Bv4_095711z1249, Bv4_095730_cshm, Bv4_095750_qknz, Bv4_095781z1250, Bv4_095810_ippo, Bv4_095850_rakf, Bv4_095891z1253, Bv4_095910_pudk, Bv4_095920_sodq, Bv4_095970_gqwc, Bv4_095990_jwwq, Bv4_096000_kwzy, Bv4_096030_jjfa, Bv4_096050_hdyf, Bv4_096051z1260, Bv4_096060_caji, Bv4_096070_gpem, Bv4_096090_gqri, Bv4_096120_faoj, Bv4_096140_udka, Bv4_096141z1264, Bv4_096201z1269, Bv4_096230_mdnm,
Bv4_096240_agrf, Bv4_096241z1271, Bv4_096300_msih, Bv4_096341z1274, Bv4_096410_scqt, Bv4_096450_fqof, Bv4_096470_fiks, Bv4_096510_zyeg, Bv4_096511z1278, Bv4_096520_xqpd, Bv4_096531z1279, Bv4_096550_rhgf, Bv4_096580_fscj, Bv4_096600_hgpx, Bv4_096631z1285, Bv4_096650_oxms, Bv4_096690_qwyy, Bv4_096720_ruom, Bv4_096740_puhw, Bv4_096751z1289, Bv4_096771z1290, Bv4_096820_iheh, Bv4_096860_swtw, Bv4_096910_zefd, Bv4_096920_owjd,
Bv4_097020_uzjc, Bv4_097060_dyom, Bv4_097081z1292, Bv4_097100_oxei, Bv4_097280_uiny, Bv4_097320_atax, Bv4_097330_idtg, Bv4_097351z1298, Bv4_097421z1300, Bv4_097430_uchh, Bv4_097431z1302, Bv4_097440_twso, Bv4_097471z1303, Bv4_097500_hjzm, Bv4_097521z1307, Bv4_097560_xwqq, Bv4_097630_twaa, Bv4_097631z1308, Bv4_097631z1310, Bv4_097640_szor, Bv5_097730_kkkw, Bv5_097740_ishz, Bv5_097770_utnr, Bv5_097780_qmic, Bv5_097800_wxth,
Bv5_097830_asmx, Bv5_097900_rjth, Bv5_097910_ocer, Bv5_097930_juac, Bv5_097940_rkrz, Bv5_097950_pegm, Bv5_097971z1311, Bv5_097980_auuy, Bv5_097990_fpfn, Bv5_098020_fxrn, Bv5_098250_rhah, Bv5_098280_xpuu, Bv5_098290_oqkf, Bv5_098380_cqwr, Bv5_098400_xfou, Bv5_098440_eddf, Bv5_098510_dpcc, Bv5_098570_qese, Bv5_098580_aefa, Bv5_098620_wtjx, Bv5_098650_jgmg, Bv5_098670_jerc, Bv5_098720_wafq, Bv5_098740_ttwu, Bv5_098770_oycj,
Bv5_098780_ynum, Bv5_098790_xazq, Bv5_098830_ywyo, Bv5_098860_eofs, Bv5_098880_orhw, Bv5_098890_tqes, Bv5_098900_tagt, Bv5_098930_sojm, Bv5_098940_cjzq, Bv5_098970_qudf, Bv5_099000_muim, Bv5_099190_wzsi, Bv5_099200_zpij, Bv5_099300_njec, Bv5_099340_kckq, Bv5_099350_ihes, Bv5_099400_ijae, Bv5_099450_kjqk, Bv5_099470_mzqp, Bv5_099480_gnes, Bv5_099500_tzkz, Bv5_099650_hhkf, Bv5_099660_gots, Bv5_099730_wiot, Bv5_099760_ytuw,
Bv5_099880_fzpw, Bv5_099930_dmah, Bv5_099950_wryd, Bv5_099960_diju, Bv5_100000_syzz, Bv5_100020_upzj, Bv5_100130_otho, Bv5_100150_fdeu, Bv5_100180_nyqp, Bv5_100250_pfio, Bv5_100271z1317, Bv5_100280_dsaz, Bv5_100300_pncg, Bv5_100310_djtr, Bv5_100370_dadi, Bv5_100400_tanu, Bv5_100410_nzaj, Bv5_100460_xyto, Bv5_100560_ajpa, Bv5_100580_tdod, Bv5_100590_uqng, Bv5_100760_woqm, Bv5_100810_ufoi, Bv5_100870_jtjo, Bv5_100880_qdgj,
Bv5_100930_ycpu, Bv5_100940_dzfn, Bv5_100970_pwpp, Bv5_100980_phjs, Bv5_100990_dhah, Bv5_101010_ourf, Bv5_101020_uphg, Bv5_101050_ghmz, Bv5_101061z1322, Bv5_101090_kecq, Bv5_101150_qmjs, Bv5_101200_yisx, Bv5_101210_ujhx, Bv5_101230_ugwa, Bv5_101240_qxkn, Bv5_101290_ndyc, Bv5_101430_rxak, Bv5_101440_hotw, Bv5_101470_qztq, Bv5_101520_duhj, Bv5_101530_jzsk, Bv5_101560_expo, Bv5_101640_thfj, Bv5_101650_uzin, Bv5_101670_xpru,
Bv5_101690_wuda, Bv5_101700_stoc, Bv5_101730_omco, Bv5_101740_qeer, Bv5_101760_qhzw, Bv5_101770_jymf, Bv5_101850_hnjf, Bv5_101910_wceo, Bv5_102000_ztyn, Bv5_102040_jzjn, Bv5_102050_woaa, Bv5_102110_qyme, Bv5_102120_inmh, Bv5_102350_mimc, Bv5_102390_jfkf, Bv5_102450_txjr, Bv5_102500_ozdh, Bv5_102570_qgiz, Bv5_102590_gmzq, Bv5_102630_xkrr, Bv5_102670_fqex, Bv5_102740_astf, Bv5_102770_jswm, Bv5_103010_rkhi, Bv5_103041z1339,
Bv5_103140_rwpt, Bv5_103160_qwqf, Bv5_103210_piuk, Bv5_103220_ecia, Bv5_103250_ecgw, Bv5_103270_xkuj, Bv5_103330_dxen, Bv5_103370_napz, Bv5_103410_twgr, Bv5_103430_ypqf, Bv5_103460_mmqz, Bv5_103470_feii, Bv5_103500_rmra, Bv5_103560_wyka, Bv5_103570_rjqt, Bv5_103590_ssnf, Bv5_103610_oqcw, Bv5_103620_tppe, Bv5_103630_njnn, Bv5_103660_nxgt, Bv5_103760_ehzj, Bv5_103830_jdyk, Bv5_103900_psxa, Bv5_103930_rote, Bv5_103950_amho,
Bv5_103960_xemt, Bv5_103990_rjha, Bv5_104060_xnon, Bv5_104070_krmd, Bv5_104100_unef, Bv5_104110_jxey, Bv5_104160_hyoy, Bv5_104190_rxof, Bv5_104200_ixfs, Bv5_104230_ukwr, Bv5_104240_omew, Bv5_104280_znkk, Bv5_104330_mwyu, Bv5_104340_junt, Bv5_104400_fneg, Bv5_104410_qmwx, Bv5_104430_syky, Bv5_104440_xkqz, Bv5_104500_snij, Bv5_104570_ppts, Bv5_104600_ssrc, Bv5_104720_oodf, Bv5_104730_xsdz, Bv5_104750_qjgk, Bv5_104800_mxky,
Bv5_104830_tgtd, Bv5_104850_rzru, Bv5_104860_wywm, Bv5_104880_ocde, Bv5_104890_chgw, Bv5_104900_ghsa, Bv5_104930_erjn, Bv5_104990_sqjs, Bv5_105010_uwhi, Bv5_105020_gnzi, Bv5_105030_epem, Bv5_105120_cnuu, Bv5_105140_pesz, Bv5_105160_rjdd, Bv5_105170_axfy, Bv5_105220_qoay, Bv5_105290_ipcw, Bv5_105300_swfp, Bv5_105320_rqeo, Bv5_105360_udpc, Bv5_105420_jeic, Bv5_105450_doha, Bv5_105560_xcrt, Bv5_105580_nnyy, Bv5_105590_rxqc,
Bv5_105610_trfn, Bv5_105611z1361, Bv5_105630_fnye, Bv5_105650_hujt, Bv5_105660_pozy, Bv5_105690_ypsr, Bv5_105720_xiyd, Bv5_105750_rkdp, Bv5_105780_okuq, Bv5_105820_ddrx, Bv5_105821z1365, Bv5_105850_qixi, Bv5_105870_iofd, Bv5_105880_nrfj, Bv5_105900_gjjr, Bv5_105930_stfd, Bv5_105961z1367, Bv5_106000_uksz, Bv5_106010_qyia, Bv5_106030_izde, Bv5_106060_emgz, Bv5_106090_cxot, Bv5_106100_qddc, Bv5_106120_cjeh, Bv5_106160_fkpr,
Bv5_106170_wohi, Bv5_106250_gkpo, Bv5_106260_djqt, Bv5_106280_zmep, Bv5_106360_ipey, Bv5_106380_komn, Bv5_106390_zkix, Bv5_106410_jenq, Bv5_106450_yuic, Bv5_106480_gzwx, Bv5_106540_xesd, Bv5_106560_crzs, Bv5_106590_hdfr, Bv5_106740_mznh, Bv5_106750_nhqz, Bv5_106770_npix, Bv5_106780_dkjf, Bv5_106790_cnhz, Bv5_106801z1377, Bv5_106810_nwym, Bv5_106840_jsnp, Bv5_106861z1379, Bv5_106900_upgr, Bv5_106950_iwui, Bv5_106961z1381,
Bv5_106970_xzta, Bv5_106980_jzcm, Bv5_107000_imaf, Bv5_107031z1385, Bv5_107060_aqaf, Bv5_107070_eocx, Bv5_107080_ytee, Bv5_107150_edfn, Bv5_107160_onrc, Bv5_107191z1388, Bv5_107210_ktnk, Bv5_107220_gxco, Bv5_107280_zwux, Bv5_107281z1390, Bv5_107290_hfen, Bv5_107300_qsww, Bv5_107310_ipsd, Bv5_107360_srki, Bv5_107390_ojrp, Bv5_107420_zagc, Bv5_107461z1393, Bv5_107500_acxo, Bv5_107520_onqs, Bv5_107530_hokd, Bv5_107621z1398,
Bv5_107630_nszm, Bv5_107680_opkg, Bv5_107700_qrea, Bv5_107710_jpnn, Bv5_107781z1400, Bv5_107830_gcpy, Bv5_107881z1402, Bv5_107960_gjac, Bv5_107980_ophq, Bv5_108060_gjzo, Bv5_108070_pnac, Bv5_108110_ocra, Bv5_108140_tjch, Bv5_108240_eqtc, Bv5_108260_qnfz, Bv5_108280_ehks, Bv5_108300_kmpu, Bv5_108310_xcqg, Bv5_108340_uoqe, Bv5_108381z1417, Bv5_108440_uksx, Bv5_108480_xttp, Bv5_108500_dcag, Bv5_108510_yagc, Bv5_108530_pcka,
Bv5_108540_zcpk, Bv5_108590_gfqk, Bv5_108591z1420, Bv5_108611z1422, Bv5_108670_pujs, Bv5_108730_xtuk, Bv5_108761z1425, Bv5_108770_edoi, Bv5_108820_jyut, Bv5_108860_tydk, Bv5_108920_fgau, Bv5_108930_rtsq, Bv5_108950_cegt, Bv5_108980_qmcr, Bv5_109030_mjof, Bv5_109050_pakw, Bv5_109120_dxzt, Bv5_109140_wfkr, Bv5_109180_tepg, Bv5_109240_xtqh, Bv5_109270_shrn, Bv5_109291z1440, Bv5_109320_efzj, Bv5_109330_prus, Bv5_109380_pppu,
Bv5_109420_gnzf, Bv5_109480_rspd, Bv5_109490_fhee, Bv5_109500_srsf, Bv5_109510_qgmu, Bv5_109600_npwy, Bv5_109610_cgua, Bv5_109640_sggp, Bv5_109650_pfzr, Bv5_109670_myey, Bv5_109680_ukys, Bv5_109690_wufg, Bv5_109701z1449, Bv5_109730_neso, Bv5_109770_jcfd, Bv5_109791z1454, Bv5_109830_ssrr, Bv5_109840_tuqj, Bv5_109881z1455, Bv5_109900_opsx, Bv5_109920_wtzp, Bv5_109930_mrpd, Bv5_109990_ygoi, Bv5_110000_rdnp, Bv5_110011z1462,
Bv5_110011z1463, Bv5_110020_fucg, Bv5_110060_trty, Bv5_110070_ersj, Bv5_110091z1466, Bv5_110161z1472, Bv5_110161z1473, Bv5_110181z1474, Bv5_110191z1475, Bv5_110200_jkwp, Bv5_110210_dmgh, Bv5_110220_fnuq, Bv5_110221z1477, Bv5_110230_jopw, Bv5_110231z1478, Bv5_110240_psis, Bv5_110301z1485, Bv5_110400_curo, Bv5_110440_cyri, Bv5_110490_uyad, Bv5_110510_rgeg, Bv5_110520_oqpi, Bv5_110521z1488, Bv5_110531z1490, Bv5_110541z1491,
Bv5_110571z1493, Bv5_110590_caad, Bv5_110650_rjfc, Bv5_110690_ahkc, Bv5_110730_efxn, Bv5_110740_ygnn, Bv5_110770_rjpy, Bv5_110780_hekx, Bv5_110840_fsfm, Bv5_110850_dwmn, Bv5_110900_drxa, Bv5_110911z1499, Bv5_110920_ctjf, Bv5_110921z1501, Bv5_110940_kdhg, Bv5_111030_zjnd, Bv5_111031z1507, Bv5_111040_dyuy, Bv5_111050_rirt, Bv5_111060_mfqe, Bv5_111080_sras, Bv5_111090_gyew, Bv5_111111z1512, Bv5_111141z1515, Bv5_111150_uqtm,
Bv5_111190_gqeg, Bv5_111200_catn, Bv5_111220_daqd, Bv5_111250_rrji, Bv5_111320_uokg, Bv5_111361z1523, Bv5_111410_cwyn, Bv5_111460_rzmr, Bv5_111470_fpdx, Bv5_111471z1530, Bv5_111491z1532, Bv5_111510_rcsh, Bv5_111541z1535, Bv5_111561z1536, Bv5_111571z1537, Bv5_111620_kdhj, Bv5_111670_mcps, Bv5_111680_xork, Bv5_111690_mgfd, Bv5_111700_juyc, Bv5_111710_hswd, Bv5_111731z1543, Bv5_111751z1544, Bv5_111790_uejn, Bv5_111840_kmcr,
Bv5_111860_gtqy, Bv5_111861z1547, Bv5_111910_kete, Bv5_111930_qpig, Bv5_111950_momh, Bv5_111960_iruw, Bv5_112010_hzyz, Bv5_112030_tgwt, Bv5_112070_reoj, Bv5_112100_idik, Bv5_112110_wrmi, Bv5_112140_ssiw, Bv5_112150_xxfh, Bv5_112190_xiui, Bv5_112260_wgxw, Bv5_112261z1561, Bv5_112270_xfym, Bv5_112280_oqpd, Bv5_112290_zrds, Bv5_112370_axtr, Bv5_112400_unhj, Bv5_112410_ijag, Bv5_112450_ffqn, Bv5_112451z1569, Bv5_112470_crtx,
Bv5_112480_kfci, Bv5_112500_kgja, Bv5_112510_onus, Bv5_112530_odzt, Bv5_112560_pgtd, Bv5_112580_jsaz, Bv5_112631z1579, Bv5_112670_kztr, Bv5_112690_eqhh, Bv5_112711z1584, Bv5_112730_efik, Bv5_112760_idoj, Bv5_112780_cemt, Bv5_112800_zmyf, Bv5_112840_uhoy, Bv5_112860_jxux, Bv5_112880_xjij, Bv5_112900_oxcr, Bv5_112940_pswq, Bv5_112960_nnms, Bv5_112961z1600, Bv5_112970_tddz, Bv5_112980_aska, Bv5_113000_ntch, Bv5_113020_infe,
Bv5_113030_rztm, Bv5_113070_qhni, Bv5_113101z1602, Bv5_113160_mzap, Bv5_113180_cphf, Bv5_113270_epih, Bv5_113280_khyf, Bv5_113290_oaqn, Bv5_113310_qciz, Bv5_113330_migc, Bv5_113340_jfso, Bv5_113350_qyjf, Bv5_113420_afoq, Bv5_113430_rmgm, Bv5_113450_qnxw, Bv5_113460_zztx, Bv5_113480_aoik, Bv5_113481z1609, Bv5_113511z1610, Bv5_113610_cktf, Bv5_113620_mtgp, Bv5_113630_nkus, Bv5_113660_ifwf, Bv5_113670_shou, Bv5_113680_nqqz,
Bv5_113690_sang, Bv5_113710_gmoa, Bv5_113730_kjyc, Bv5_113770_efty, Bv5_113820_jrwc, Bv5_113860_pfqy, Bv5_113890_romz, Bv5_113950_ener, Bv5_113990_ahet, Bv5_114020_kffm, Bv5_114040_knod, Bv5_114110_pwme, Bv5_114160_hsdp, Bv5_114180_hssw, Bv5_114190_tqdn, Bv5_114210_tspn, Bv5_114230_fywh, Bv5_114270_ptfe, Bv5_114391z1625, Bv5_114430_wjxt, Bv5_114470_sodm, Bv5_114560_gpnp, Bv5_114570_rjfq, Bv5_114580_eyeq, Bv5_114620_racn,
Bv5_114690_tgds, Bv5_114720_jgyx, Bv5_114740_jnmm, Bv5_114790_szwm, Bv5_114810_nmrg, Bv5_114811z1627, Bv5_114820_dhni, Bv5_114840_ncqg, Bv5_114950_sqxa, Bv5_114960_icdk, Bv5_114970_qhdt, Bv5_115040_qwjc, Bv5_115060_ggod, Bv5_115070_soyj, Bv5_115140_ezoj, Bv5_115160_pqjg, Bv5_115220_ueci, Bv5_115240_gmne, Bv5_115250_wxah, Bv5_115260_ktry, Bv5_115330_ureq, Bv5_115360_cema, Bv5_115370_ddwy, Bv5_115380_ycts, Bv5_115450_dryo,
Bv5_115610_eunc, Bv5_115660_kjxz, Bv5_115680_wnjp, Bv5_115710_yxfw, Bv5_115720_cxkf, Bv5_115730_oaxt, Bv5_115740_usof, Bv5_115770_fjse, Bv5_115830_yjii, Bv5_115890_adan, Bv5_115900_hqho, Bv5_115930_imcm, Bv5_116080_prza, Bv5_116100_sjxf, Bv5_116250_aodi, Bv5_116300_nxoc, Bv5_116370_tnqr, Bv5_116400_jcwu, Bv5_116450_owjc, Bv5_116480_apqn, Bv5_116490_hjuo, Bv5_116570_zccg, Bv5_116660_qihk, Bv5_116690_tzdo, Bv5_116761z1644,
Bv5_116800_tssy, Bv5_116820_gfja, Bv5_116830_crhk, Bv5_116950_cydj, Bv5_116980_ucmh, Bv5_116990_rsox, Bv5_117000_mhko, Bv5_117030_tmuj, Bv5_117100_douh, Bv5_117160_ufxu, Bv5_117170_uufj, Bv5_117240_yhsk, Bv5_117280_iqfs, Bv5_117310_pccq, Bv5_117320_tihf, Bv5_117340_peer, Bv5_117370_zcej, Bv5_117400_zxec, Bv5_117430_nhxm, Bv5_117481z1647, Bv5_117500_imuf, Bv5_117620_ehfg, Bv5_117650_edrm, Bv5_117670_mjdf, Bv5_117690_arcy,
Bv5_117730_ewpc, Bv5_117740_dzme, Bv5_117760_jceh, Bv5_117790_mxei, Bv5_117830_dwxi, Bv5_117840_ihzp, Bv5_117880_fmfe, Bv5_117890_jsjq, Bv5_117920_htqx, Bv5_117940_xddf, Bv5_118010_hpma, Bv5_118020_mmfg, Bv5_118040_sgic, Bv5_118070_jkhq, Bv5_118080_nhgi, Bv5_118130_rkdz, Bv5_118140_qcde, Bv5_118210_gdmh, Bv5_118240_cxch, Bv5_118270_wwos, Bv5_118310_wyqi, Bv5_118340_xaya, Bv5_118350_aoym, Bv5_118410_dzkm, Bv5_118420_dtwq,
Bv5_118430_oihw, Bv5_118440_dczo, Bv5_118450_ptny, Bv5_118460_zzeo, Bv5_118520_hgjc, Bv5_118590_qxci, Bv5_118660_drgo, Bv5_118680_pkhs, Bv5_118850_hhyg, Bv5_118960_hiha, Bv5_118980_gipz, Bv5_119050_iffa, Bv5_119100_ajxo, Bv5_119120_hewa, Bv5_119220_pexx, Bv5_119221z1656, Bv5_119270_mwaz, Bv5_119280_uxzc, Bv5_119290_xtme, Bv5_119340_srca, Bv5_119360_pmak, Bv5_119370_crsg, Bv5_119430_zden, Bv5_119450_qjrg, Bv5_119500_cuwt,
Bv5_119641z1660, Bv5_119650_ptiz, Bv5_119660_pzow, Bv5_119690_uayn, Bv5_119730_meop, Bv5_119740_odai, Bv5_119750_swpa, Bv5_119840_oyrc, Bv5_119850_gifa, Bv5_119860_yrix, Bv5_119880_nzsw, Bv5_120020_kwuq, Bv5_120050_qihp, Bv5_120090_hdky, Bv5_120130_jnxj, Bv5_120140_xwnj, Bv5_120230_imkw, Bv5_120280_wxkz, Bv5_120300_dgcq, Bv5_120320_miwd, Bv5_120330_gzzh, Bv5_120340_ugnh, Bv5_120390_cyqn, Bv5_120410_tica, Bv5_120440_dtcx,
Bv5_120460_heoq, Bv5_120470_rpxp, Bv5_120540_sawq, Bv5_120700_icio, Bv5_120730_wjao, Bv5_120780_ozmf, Bv5_120790_rtui, Bv5_120820_zqka, Bv5_120830_cunf, Bv5_120880_hsrw, Bv5_120900_pkmg, Bv5_120960_pdut, Bv5_121090_zxzp, Bv5_121130_rdtk, Bv5_121200_afwf, Bv5_121230_zpqc, Bv5_121240_hxss, Bv5_121280_hnkw, Bv5_121320_jhtu, Bv5_121330_zrdc, Bv5_121340_cuxq, Bv5_121370_pczh, Bv5_121490_pmhg, Bv5_121530_prqx, Bv5_121540_pprh,
Bv5_121590_nkmg, Bv5_121620_pazn, Bv5_121660_eqrz, Bv5_121670_dwjj, Bv5_121690_pcei, Bv5_121720_ojiy, Bv5_121750_juqn, Bv5_121770_gprg, Bv5_121810_corx, Bv5_121870_qome, Bv5_121890_qkzf, Bv5_121910_tdqk, Bv5_121930_sium, Bv5_121940_ftgm, Bv5_122070_xnut, Bv5_122100_ygdi, Bv5_122120_oezy, Bv5_122170_wnyp, Bv5_122260_kofs, Bv5_122320_gwyk, Bv5_122350_enzf, Bv5_122361z1667, Bv5_122520_ndnw, Bv5_122540_cjpj, Bv5_122570_rchn,
Bv5_122580_riwu, Bv5_122630_gagm, Bv5_122650_dkea, Bv5_122680_dsix, Bv5_122710_tcka, Bv5_122750_rzoq, Bv5_122810_ypwf, Bv5_122850_jkmd, Bv5_122980_zgno, Bv5_123010_fnfe, Bv5_123020_txko, Bv5_123080_qxum, Bv5_123101z1670, Bv5_123110_fchk, Bv5_123170_kyqp, Bv5_123190_jkwg, Bv5_123230_poxt, Bv5_123250_aypj, Bv5_123351z1672, Bv5_123360_nspu, Bv5_123370_phyi, Bv5_123390_quig, Bv5_123430_wpmk, Bv5_123460_awqj, Bv5_123470_hqum,
Bv5_123510_tzod, Bv5_123530_kmsw, Bv5_123560_oerh, Bv5_123600_cooe, Bv5_123620_aoyx, Bv5_123660_gtjs, Bv5_123680_hopz, Bv5_123750_mfad, Bv5_123770_zche, Bv5_123781z1675, Bv5_123790_tnjc, Bv5_123840_ariy, Bv5_123920_kusm, Bv5_123950_ikkp, Bv5_123960_rtzk, Bv5_124010_njom, Bv5_124030_mgsr, Bv5_124031z1690, Bv5_124150_sffh, Bv5_124160_nuqd, Bv5_124170_uuki, Bv5_124191z1697, Bv5_124250_fawu, Bv5_124270_dzpq, Bv5_124310_ftap,
Bv5_124380_uxsy, Bv5_124390_ommh, Bv5_124401z1701, Bv5_124401z1702, Bv5_124411z1703, Bv5_124431z1708, Bv5_124471z1709, Bv5_124471z1710, Bv5_124530_omku, Bv5_124560_zcqz, Bv5_124570_xnsf, Bv5_124670_zcur, Bv5_124680_rnqu, Bv5_124710_ixzy, Bv5_124730_iijz, Bv5_124740_pxph, Bv5_124790_ktxf, Bv5_124800_hgnu, Bv5_124830_xiuw, Bv5_124870_ydpo, Bv5_124900_ghuu, Bv5_124920_mnce, Bv5_124930_yzdj, Bv5_124950_xnwy, Bv5_125080_icuw
